# Pentose phosphate pathway - Candidatus Nitrosomarinus catalinensis
KEGG pathway nct00030
Organism: Candidatus Nitrosomarinus catalinensis (Prokaryotes > Archaea > Nitrososphaerota > Nitrosomarinus)
The steps and any description are KEGG's general ones. This genome's genes are matched to them by orthology.
Class: Metabolism > Carbohydrate metabolism

Pentose phosphate pathway (Pentose phosphate cycle) (module M00004, partly present)
1. beta-D-Glucose 6-phosphate => D-Glucono-1,5-lactone 6-phosphate. Reaction R02736 or R10907. No gene is listed for this step.
2. D-Glucono-1,5-lactone 6-phosphate => 6-Phospho-D-gluconate. Reaction R02035. No gene is listed for this step.
3. 6-Phospho-D-gluconate => D-Ribulose 5-phosphate. Reaction R01528 or R10221. No gene is listed for this step.
4. D-Ribulose 5-phosphate <=> D-Xylulose 5-phosphate. Reaction R01529. No gene is listed for this step.
5. From the product of step 3: D-Ribulose 5-phosphate <=> D-Ribose 5-phosphate. D-Ribose 5-phosphate <=> D-Ribulose 5-phosphate (R01056, EC 5.3.1.6). Catalysed by ribose 5-phosphate isomerase A: rpiA (NMSP_1496).
6. D-Ribose 5-phosphate + D-Xylulose 5-phosphate <=> Sedoheptulose 7-phosphate + D-Glyceraldehyde 3-phosphate. Sedoheptulose 7-phosphate + D-Glyceraldehyde 3-phosphate <=> D-Ribose 5-phosphate + D-Xylulose 5-phosphate (R01641, EC 2.2.1.1). Catalysed by transketolase: NMSP_1409, NMSP_1410.
7. Sedoheptulose 7-phosphate + D-Glyceraldehyde 3-phosphate <=> D-Erythrose 4-phosphate + D-Fructose 6-phosphate (R08575, EC 2.2.1.2). Catalysed by transaldolase: tal (NMSP_1408).
8. D-Erythrose 4-phosphate + D-Xylulose 5-phosphate <=> D-Fructose 6-phosphate + D-Glyceraldehyde 3-phosphate. D-Fructose 6-phosphate + D-Glyceraldehyde 3-phosphate <=> D-Erythrose 4-phosphate + D-Xylulose 5-phosphate (R01067, EC 2.2.1.1). Catalysed by transketolase: NMSP_1409, NMSP_1410.
9. D-Fructose 6-phosphate <=> alpha-D-Glucose 6-phosphate. alpha-D-Glucose 6-phosphate <=> D-Fructose 6-phosphate (R13199, EC 5.3.1.9). Catalysed by glucose/mannose-6-phosphate isomerase: NMSP_0159.
10. alpha-D-Glucose 6-phosphate <=> beta-D-Glucose 6-phosphate (R02739, EC 5.3.1.9). Catalysed by glucose/mannose-6-phosphate isomerase: NMSP_0159.

Further reactions
D-Fructose 1,6-bisphosphate <=> D-Glyceraldehyde 3-phosphate. D-Fructose 1,6-bisphosphate <=> Glycerone phosphate + D-Glyceraldehyde 3-phosphate (R01068, EC 4.1.2.13). Catalysed by fructose 1,6-bisphosphate aldolase/phosphatase: NMSP_0597; fructose-bisphosphate aldolase / 2-amino-3,7-dideoxy-D-threo-hept-6-ulosonate synthase: aroA'_2 (NMSP_1118).
D-Ribose 5-phosphate <=> 5-Phospho-alpha-D-ribose 1-diphosphate. ATP + D-Ribose 5-phosphate <=> AMP + 5-Phospho-alpha-D-ribose 1-diphosphate (R01049, EC 2.7.6.1). Catalysed by ribose-phosphate pyrophosphokinase: prs (NMSP_1691).
D-Fructose 1,6-bisphosphate => D-Fructose 6-phosphate. D-Fructose 1,6-bisphosphate + H2O <=> D-Fructose 6-phosphate + Orthophosphate (R00762, EC 3.1.3.11). Catalysed by fructose 1,6-bisphosphate aldolase/phosphatase: NMSP_0597.
alpha-D-Glucose 6-phosphate <=> beta-D-Fructose 6-phosphate (R02740, EC 5.3.1.9). Catalysed by glucose/mannose-6-phosphate isomerase: NMSP_0159.
D-Glycerate => 2-Phospho-D-glycerate. D-Glycerate + ATP <=> 2-Phospho-D-glycerate + ADP (R08572, EC 2.7.1.165). Catalysed by glycerate 2-kinase: gck (NMSP_0515).
alpha-D-Ribose 1-phosphate <=> D-Ribose 5-phosphate (R01057, EC 5.4.2.2). Catalysed by phosphomannomutase / phosphoglucomutase: glmM_2 (NMSP_1490).

Modules complete in this genome
PRPP biosynthesis, ribose-5P => PRPP (M00005)
